GLI3: predicted functional interactions
Reactome functional interaction network. Organism: Homo sapiens.

- GLI3 has a predicted functional interaction (classifier score) with CHD7 (0.94), GLI2 (0.93), SKI (0.93), SOX2 (0.91), WDR11 (0.91), ZIC3 (0.95).